Organism: Trifolium pratense
Source: MapMan bin assignment (PLAZA 5.0)

Genes assigned to this bin (2):
- TPR.G14589
- TPR.G26871

MapMan bin: Cell wall organisation > hemicellulose > xylan > biosynthesis > xylosyltransferase activities > xylosyltransferase (IRX14)
Identifier: 21.2.2.1.3.3
Parent bin: Cell wall organisation > hemicellulose > xylan > biosynthesis > xylosyltransferase activities
